Protoporphyrin-IX biosynthesis in Geomonas silvestris

Class: Porphyrin-containing compound metabolism. Proteins placed by automatic annotation (unreviewed entries).

Sub-pathway: 5-aminolevulinate from L-glutamyl-tRNA(Glu)
Step 1 of 2: glutamyl-tRNA reductase (EC 1.2.1.70). Genes: hemA (GMST_19780, A0A6V8MIM2)
  (S)-4-amino-5-oxopentanoate + tRNA(Glu) + NADP(+) = L-glutamyl-tRNA(Glu) + NADPH + H(+) [RHEA:12344]
Step 2 of 2: glutamate-1-semialdehyde 2,1-aminomutase (EC 5.4.3.8). Genes: hemL (GMST_10090, A0A6V8MFM6)
  (S)-4-amino-5-oxopentanoate = 5-aminolevulinate [RHEA:14265]

Sub-pathway: coproporphyrinogen-III from 5-aminolevulinate
Step 1 of 4: porphobilinogen synthase (EC 4.2.1.24). Genes: hemB (GMST_19810, A0A6V8MI78)
  2 5-aminolevulinate = porphobilinogen + 2 H2O + H(+) [RHEA:24064]
Step 2 of 4: hydroxymethylbilane synthase (EC 2.5.1.61). Genes: hemC (GMST_19790, A0A6V8MI92)
  4 porphobilinogen + H2O = hydroxymethylbilane + 4 NH4(+) [RHEA:13185]
Step 4 of 4: uroporphyrinogen decarboxylase (EC 4.1.1.37). Genes: hemE (GMST_11140, A0A6V8MGI0)
  uroporphyrinogen III + 4 H(+) = coproporphyrinogen III + 4 CO2 [RHEA:19865]
